One subsystem of EMBL GEMs Chlamydia suis, a genome-scale metabolic model of Chlamydia suis: 8 reactions.
The model file names no subsystems; reactions are grouped by the subsystem or pathway that their identifiers have in BiGG, VMH, KEGG or MetaCyc, so a group may be only a fragment of its pathway.

- H+ + NADPH + O2 + Palmitoyl-CoA (n-C16:0CoA) → 2 H2O + Hexadecenoyl-CoA (n-C16:1CoA) + NADP+ in the cytosol. Palmitoyl CoA desaturase  n C160CoA   n C161CoA (EC 1.14.19.1), no gene assigned.
- ATP + 9 CoA + 7 FAD + 8 H2O + 8 NAD+ + Octadecenoate (n-C18:1) → 9 Acetyl-CoA + AMP + 7 FADH2 + 8 H+ + 8 NADH + Diphosphate in the cytosol. FAO10, no gene assigned.
- Acetyl-CoA + 8 H+ + 3 Malonyl-CoA + 6 NADPH → 3 CO2 + 4 CoA + 2 H2O + 6 NADP+ + Octanoate (n-C8:0) in the cytosol. Fatty acid synthase  n C80   lumped reaction (EC 2.3.1.85), no gene assigned.
- 3 H+ + Malonyl-CoA + 2 NADPH + Octanoate (n-C8:0) → CO2 + CoA + Decanoate (n-C10:0) + H2O + 2 NADP+ in the cytosol. Fatty acid synthase  n C100 (EC 2.3.1.85), no gene assigned.
- Decanoate (n-C10:0) + 3 H+ + Malonyl-CoA + 2 NADPH → CO2 + CoA + Dodecanoate (n-C12:0) + H2O + 2 NADP+ in the cytosol. Fatty acid synthase  n C120 (EC 2.3.1.85), no gene assigned.
- H2O + Phosphatidylethanolamine (dihexadecanoyl, n-C16:0) → 2-Acyl-sn-glycero-3-phosphoethanolamine (n-C16:0) + H+ + Hexadecanoate (n-C16:0) in the cytosol. PLIPA1E160 (EC 3.1.1.32), no gene assigned.
- H2O + Phosphatidylethanolamine (dioctadecanoyl, n-C18:0) → 2-Acyl-sn-glycero-3-phosphoethanolamine (n-C18:0) + H+ + Octadecanoate (n-C18:0) in the cytosol. PLIPA1E180 (EC 3.1.1.32), no gene assigned.
- 3 H+ + Malonyl-CoA + 2 NADPH + Octadecanoate (n-C18:0) → CO2 + CoA + H2O + 2 NADP+ + Arachidic acid in the cytosol. FAS200, no gene assigned.

Subsystem: Fatty Acid Metabolism